Receptor: GPR62
Organism: Sus scrofa

Ligands in cell-cell communication lists:
1. C1QA (Complement C1q subcomponent subunit A): listed by ConnectomeDB2025; inferred from the human pair; PMID 32894219
2. C1QB: listed by ConnectomeDB2025; inferred from the human pair; PMID 32894219
3. C1QC: listed by ConnectomeDB2025; inferred from the human pair; PMID 32894219